(R)-pantothenate biosynthesis in Enterococcus faecium

Class: Cofactor biosynthesis. Proteins placed by automatic annotation (unreviewed entries).

Sub-pathway: (R)-pantoate from 3-methyl-2-oxobutanoate
Step 2 of 2: 2-dehydropantoate 2-reductase (EC 1.1.1.169). Genes: AWT83_06180 (E3USM3)
  (R)-pantoate + NADP(+) = 2-dehydropantoate + NADPH + H(+) [RHEA:16233]
